Nucleotide excision repair - Candidatus Midichloria mitochondrii
KEGG pathway mmn03420
Organism: Candidatus Midichloria mitochondrii (Prokaryotes > Bacteria > Alphaproteobacteria > Midichloria)
The steps and any description are KEGG's general ones. This genome's genes are matched to them by orthology.
Class: Genetic Information Processing > Replication and repair

[Genes]
uvrA (midi_00695): excinuclease ABC subunit A [K03701]
uvrB (midi_01033): excinuclease ABC subunit B [K03702]
uvrC (midi_00272): excinuclease UvrABC subunit C UvrC [K03703]
uvrD (midi_00750): DNA helicase II [K03657; EC 5.6.2.4]
lig (midi_01121): DNA ligase [K01972; EC 6.5.1.2]
